Coenzyme A biosynthesis in Glacieibacterium arshaanense

Class: Cofactor biosynthesis. Proteins placed by automatic annotation (unreviewed entries).

Sub-pathway: CoA from (R)-pantothenate
Step 1 of 5: pantothenate kinase (EC 2.7.1.33). Genes: coaX (EUV02_05770, A0A4Y9ES74)
  (R)-pantothenate + ATP = (R)-4'-phosphopantothenate + ADP + H(+) [RHEA:16373]
Step 3 of 5: phosphopantothenoylcysteine decarboxylase (EC 4.1.1.36); phosphopantothenate--cysteine ligase (CTP) (EC 6.3.2.5). Genes: coaBC (EUV02_06755, A0A4Y9EMM8)
  N-[(R)-4-phosphopantothenoyl]-L-cysteine + H(+) = (R)-4'-phosphopantetheine + CO2 [RHEA:16793]
  (R)-4'-phosphopantothenate + L-cysteine + CTP = N-[(R)-4-phosphopantothenoyl]-L-cysteine + CMP + diphosphate + H(+) [RHEA:19397]
Step 4 of 5: pantetheine-phosphate adenylyltransferase (EC 2.7.7.3). Genes: coaD (EUV02_00465, A0A4Y9ETT7)
  (R)-4'-phosphopantetheine + ATP + H(+) = 3'-dephospho-CoA + diphosphate [RHEA:19801]
Step 5 of 5: dephospho-CoA kinase (EC 2.7.1.24). Genes: coaE (EUV02_14780, A0A4Y9EJE9)
  3'-dephospho-CoA + ATP = ADP + CoA + H(+) [RHEA:18245]
